Organism: Triticum urartu
Source: WheataCyc enzyme list, placed on PMN pathways by enzyme name (computationally predicted pathway/genome database)

Steps:
1. all holo-acyl carrier proteins + H2O => 4'-phosphopantetheine + all apo-acyl carrier proteins + H+ (EC 3.1.4.14)
   no enzyme is linked to this step in the database
   follows step 2
2. all apo-acyl carrier proteins + coenzyme A => adenosine 3',5'-bisphosphate + all holo-acyl carrier proteins + H+ (EC 2.7.8.7)
   enzyme: holo-[acyl-carrier-protein] synthase, encoded by TuG1812G0400001198.01, TuG1812G0600000775.01, TuG1812G0500003387.01, TuG1812G0100000786.01, TuG1812G0100000793.01, TuG1812G0700001880.01, TuG1812G0700001882.01

Genes (7): TuG1812G0400001198.01, TuG1812G0600000775.01, TuG1812G0500003387.01, TuG1812G0100000786.01, TuG1812G0100000793.01, TuG1812G0700001880.01, TuG1812G0700001882.01

The pathway described above is: acyl carrier protein metabolism

Identifier: PWY-6012
Synonyms: [acp] metabolism; ACP metabolism
Pathway class: Protein Modification
Evidence in the reference record: experimental

Summary (from the reference record of this pathway):
All polyketide synthases, fatty-acid synthases and non-ribosomal peptide synthases require post-translational modification of their constituent acyl-carrier-protein (ACP) domains to become catalytically active. The inactive apo-proteins are converted into their active holo-forms by transfer of the 4'-phosphopantetheine moiety of coenzyme A to the side chain hydroxy group of a conserved serine residue in each ACP domain. The human 4'-phosphopantetheinyl transferase enzyme can activate both the ACP domain of the human cytosolic multifunctional fatty acid synthase and that associated with human mitochondria as well as peptidyl-carrier and acyl-carrier proteins from prokaryotes [PMID 12815048]. In yeast, on the other hand, three different enzymes catalyze the activation of different ACP proteins. Removal of the 4-phosphopantetheinyl moiety from holo-ACP is carried out by EC 3.1.4.14, acyl carrier protein phosphodiesterase. The enzyme from E. coli has been characterized, and found not to be essential for growth. Its physiological role of is unknown [PMID 16107329].
